Menaquinone biosynthesis in Vreelandella nigrificans

Class: Quinol/quinone metabolism. Proteins placed by automatic annotation (unreviewed entries).

Sub-pathway: menaquinol from 1,4-dihydroxy-2-naphthoate
Step 1 of 2: 1,4-dihydroxy-2-naphthoate polyprenyltransferase (EC 2.5.1.74). Genes: menA (CPA45_09755, A0A2A4HPI2)
  an all-trans-polyprenyl diphosphate + 1,4-dihydroxy-2-naphthoate + H(+) = a 2-demethylmenaquinol + CO2 + diphosphate [RHEA:26478]
Step 2 of 2: demethylmenaquinone methyltransferase (EC 2.1.1.163); 2-methoxy-6-polyprenyl-1,4-benzoquinol methylase (EC 2.1.1.201). Genes: ubiE (CPA45_13495, A0A2A4HLU0)
  a 2-demethylmenaquinol + S-adenosyl-L-methionine = a menaquinol + S-adenosyl-L-homocysteine + H(+) [RHEA:42640]
  a 2-methoxy-6-(all-trans-polyprenyl)benzene-1,4-diol + S-adenosyl-L-methionine = a 5-methoxy-2-methyl-3-(all-trans-polyprenyl)benzene-1,4-diol + S-adenosyl-L-homocysteine + H(+) [RHEA:28286]

Not placed at a step:
Member: o-succinylbenzoate synthase (EC 4.2.1.113). Genes: menC (CPA45_09700, A0A2A4HM61)
  (1R,6R)-6-hydroxy-2-succinyl-cyclohexa-2,4-diene-1-carboxylate = 2-succinylbenzoate + H2O [RHEA:10196]
Member: isochorismate synthase (EC 5.4.4.2). Genes: menF (CPA45_09745, A0A2A4HPG8)
  chorismate = isochorismate [RHEA:18985]
Member: 2-succinyl-5-enolpyruvyl-6-hydroxy-3-cyclohexene-1-carboxylic-acid synthase (EC 2.2.1.9). Genes: menD (CPA45_09740, A0A2A4HMK7)
  isochorismate + 2-oxoglutarate + H(+) = 5-enolpyruvoyl-6-hydroxy-2-succinyl-cyclohex-3-ene-1-carboxylate + CO2 [RHEA:25593]
Member: 2-succinyl-6-hydroxy-2,4-cyclohexadiene-1-carboxylate synthase (EC 4.2.99.20). Genes: menH (CPA45_09735, A0A2A4HNP4)
  5-enolpyruvoyl-6-hydroxy-2-succinyl-cyclohex-3-ene-1-carboxylate = (1R,6R)-6-hydroxy-2-succinyl-cyclohexa-2,4-diene-1-carboxylate + pyruvate [RHEA:25597]
Member: 1,4-dihydroxy-2-naphthoyl-CoA synthase (EC 4.1.3.36). Genes: menB (CPA45_09705, A0A2A4HPH5)
  2-succinylbenzoyl-CoA + H(+) = 1,4-dihydroxy-2-naphthoyl-CoA + H2O [RHEA:26562]
